Pathway: Non-alcoholic fatty liver disease - Ictidomys tridecemlineatus (thirteen-lined ground squirrel)
KEGG pathway iti04932
Organism: Ictidomys tridecemlineatus (thirteen-lined ground squirrel) (Eukaryotes > Animals > Mammals > Rodents)
The steps and any description are KEGG's general ones. This genome's genes are matched to them by orthology.
Class: Human Diseases > Endocrine and metabolic disease

## Interactions and regulation (reference wiring, genes placed by orthology)
Key: -> activation, -| inhibition, => induced expression, =| repressed expression, --- binding, -+- dissociation, ..> indirect effect, -/- lost interaction, ... state change.
Tnf -> Tnfrsf1a
Tnfrsf1a -> Nfkb1/Rela (indirect effect)
Nfkb1/Rela => Il6
Il6 -> Il6r
Il6r => Socs3 (indirect effect)
Socs3 -| Irs1/Irs2
Irs1/Irs2 -> Pik3cb group (Pik3cb, Pik3ca, Pik3cd, Pik3r1, Pik3r2, Pik3r3, 101962660 [PIK3CA_B_D], 101965906 [PIK3CA_B_D], 101968896 [PIK3CA_B_D])
Pik3cb group -> Akt2/Akt1/Akt3 (indirect effect)
Akt2/Akt1/Akt3 -| Gsk3a/Gsk3b (phosphorylation)
Ins -> Insr
Insr -> Irs1/Irs2
Lep -> Lepr
Lepr -> Prkaa2 group (Prkaa2, Prkaa1, Prkab1, Prkab2, Prkag2, Prkag3, Prkag1, 101967050 [PRKAB]) (indirect effect)
D-Glucose -> Mlxipl/Mlx/Mlxip
Mlxipl/Mlx/Mlxip => Pklr
Nr1h3 --- Rxra
the complex of Nr1h3 + Rxra => Srebf1
Adipoq -> Adipor2/Adipor1/101973090 [ADIPOR]
Adipoq -> Ppara (indirect effect)
Adipor2/Adipor1/101973090 [ADIPOR] -> Prkaa2 group (indirect effect)
Ppara --- Rxra
Fatty acid -> Ppara; Cdc42/101966144 [CDC42]; Rac1; Tnf; Ern1; Eif2ak3 (indirect effect)
Fatty acid -> Faslg
Tnf -> Mapk8/Mapk10/Mapk9 (indirect effect)
Mapk8/Mapk10/Mapk9 -> Itch (phosphorylation)
Itch -> Casp8 (indirect effect)
Casp8 -> Bid
Bid -> 101955750 [CYC] group (101955750 [CYC], 101956388 [CYC], 101957481 [CYC], 101972402 [CYC], 101973277 [CYC], 101974249 [CYC], 101976326 [CYC], 101978532 [CYC], 106144614 [CYC]) (indirect effect)
101955750 [CYC] group -> Casp3/101967214 [CASP3]; Casp7 (indirect effect)
Rac1 -> Map3k11
Map3k11 -> Mapk8/Mapk10/Mapk9 (indirect effect)
Mapk8/Mapk10/Mapk9 -> Fos/Jun
Cdc42/101966144 [CDC42] -> Map3k11
Eif2ak3 phosphorylates Eif2s1
Eif2s1 -> Atf4/101958119 [ATF4]
Atf4/101958119 [ATF4] -> Ddit3
Ddit3 -> Bcl2l11
Bcl2l11 -> Bax
Ern1 -> Traf2; Xbp1
Traf2 -> Map3k5; Ikbkb
Map3k5 -> Mapk8/Mapk10/Mapk9
Ikbkb -> Nfkb1/Rela
Nfkb1/Rela => Il1a/Il1b; Tnf
Faslg -> Fas
Fas -> Casp8 (indirect effect)

## Genes
Sdha (101962735): succinate dehydrogenase [ubiquinone] flavoprotein subunit, mitochondrial [K00234; EC 1.3.5.1]
Sdhb (101969827): succinate dehydrogenase [ubiquinone] iron-sulfur subunit, mitochondrial [K00235; EC 1.3.5.1]
Sdhc (101966877): succinate dehydrogenase cytochrome b560 subunit, mitochondrial isoform X1 [K00236]
Sdhd (101961850): succinate dehydrogenase [ubiquinone] cytochrome b small subunit, mitochondrial isoform X1 [K00237]
101962362: succinate dehydrogenase (ubiquinone) membrane anchor subunit [K00237]
101977359: succinate dehydrogenase (ubiquinone) membrane anchor subunit [K00237]
101954447: ubiquinol-cytochrome c reductase iron-sulfur subunit [K00411; EC 7.1.1.8]
Uqcrfs1 (101959727): ubiquinol-cytochrome c reductase iron-sulfur subunit [K00411; EC 7.1.1.8]
CYTB (24576599): cytochrome b [K00412]
Cyc1 (101954680): ubiquinol-cytochrome c reductase cytochrome c1 subunit [K00413]
Uqcrc1 (101956274): ubiquinol-cytochrome c reductase core subunit 1 [K00414]
Uqcrc2 (101973430): ubiquinol-cytochrome c reductase core subunit 2 [K00415]
101954622: ubiquinol-cytochrome c reductase subunit 7 [K00417]
Uqcrb (101976290): ubiquinol-cytochrome c reductase subunit 7 [K00417]
Uqcrq (101970096): ubiquinol-cytochrome c reductase subunit 8 [K00418]
Uqcr10 (101968471): ubiquinol-cytochrome c reductase subunit 9 [K00419]
Uqcr11 (101955110): ubiquinol-cytochrome c reductase subunit 10 [K00420]
101962660: phosphatidylinositol-4,5-bisphosphate 3-kinase catalytic subunit alpha/beta/delta [K00922; EC 2.7.1.153]
101965906: phosphatidylinositol-4,5-bisphosphate 3-kinase catalytic subunit alpha/beta/delta [K00922; EC 2.7.1.153]
101968896: phosphatidylinositol-4,5-bisphosphate 3-kinase catalytic subunit alpha/beta/delta [K00922; EC 2.7.1.153]
Pik3cb (101970750): phosphatidylinositol 4,5-bisphosphate 3-kinase catalytic subunit beta isoform [K00922; EC 2.7.1.153]
Pik3ca (101976353): phosphatidylinositol 4,5-bisphosphate 3-kinase catalytic subunit alpha isoform [K00922; EC 2.7.1.153]
Pik3cd (101978230): phosphatidylinositol 4,5-bisphosphate 3-kinase catalytic subunit delta isoform isoform X1 [K00922; EC 2.7.1.153]
Bax (101976941): apoptosis regulator BAX isoform X1 [K02159]
101967214: caspase 3 [K02187; EC 3.4.22.56]
Casp3 (101975129): caspase-3 isoform X1 [K02187; EC 3.4.22.56]
COX1 (24576617): cytochrome c oxidase subunit I [K02256; EC 7.1.1.9]
COX2 (24576619): cytochrome c oxidase subunit II [K02261]
COX3 (24576594): cytochrome c oxidase subunit III [K02262]
Cox4i2 (101956526): cytochrome c oxidase subunit 4 [K02263]
Cox4i1 (101971634): cytochrome c oxidase subunit 4 [K02263]
Cox5a (101971648): cytochrome c oxidase subunit 5a [K02264]
Cox5b (101965209): cytochrome c oxidase subunit 5b [K02265]
Cox6a1 (101954852): cytochrome c oxidase subunit 6a [K02266]
Cox6a2 (101956567): cytochrome c oxidase subunit 6a [K02266]
101972214: cytochrome c oxidase subunit 6b [K02267]
101963489: cytochrome c oxidase subunit 6c [K02268]
Cox6c (101970194): cytochrome c oxidase subunit 6c [K02268]
Cox7a2l (101958099): cytochrome c oxidase subunit 7a [K02270]
Cox7a1 (101965810): cytochrome c oxidase subunit 7a [K02270]
Cox7a2 (101966864): cytochrome c oxidase subunit 7a [K02270]
101957551: cytochrome c oxidase subunit 7b [K02271]
Cox7b (101967130): cytochrome c oxidase subunit 7b [K02271]
101968917: cytochrome c oxidase subunit 7b [K02271]
Cox7b2 (101969650): cytochrome c oxidase subunit 7b [K02271]
120889201: cytochrome c oxidase subunit 7b [K02271]
Cox7c (101961000): cytochrome c oxidase subunit 7c [K02272]
101958081: cytochrome c oxidase subunit 8 [K02273]
Cox8a (101964414): cytochrome c oxidase subunit 8 [K02273]
Nfkb1 (101972573): nuclear factor NF-kappa-B p105 subunit isoform X2 [K02580]
Pik3r1 (101962360): phosphatidylinositol 3-kinase regulatory subunit alpha isoform X1 [K02649]
Pik3r2 (101964684): phosphatidylinositol 3-kinase regulatory subunit beta [K02649]
Pik3r3 (101972903): phosphatidylinositol 3-kinase regulatory subunit gamma [K02649]
Gsk3b (101976552): glycogen synthase kinase-3 beta isoform X1 [K03083; EC 2.7.11.26]
Tnf (101964913): tumor necrosis factor [K03156]
Tnfrsf1a (101965886): tumor necrosis factor receptor superfamily member 1A isoform X3 [K03158]
Traf2 (101958428): TNF receptor-associated factor 2 isoform X6 [K03173; EC 2.3.2.27]
Eif2s1 (101957131): translation initiation factor 2 subunit 1 [K03237]
Ndufs1 (101961283): NADH-ubiquinone oxidoreductase 75 kDa subunit, mitochondrial isoform X1 [K03934; EC 7.1.1.2]
Ndufs2 (101964264): NADH dehydrogenase [ubiquinone] iron-sulfur protein 2, mitochondrial isoform X1 [K03935; EC 7.1.1.2]
Ndufs3 (101972781): NADH dehydrogenase [ubiquinone] iron-sulfur protein 3, mitochondrial [K03936; EC 7.1.1.2]
Ndufs4 (101964355): NADH dehydrogenase [ubiquinone] iron-sulfur protein 4, mitochondrial isoform X2 [K03937]
Ndufs5 (101962910): NADH dehydrogenase [ubiquinone] iron-sulfur protein 5 [K03938]
Ndufs6 (101954310): NADH dehydrogenase [ubiquinone] iron-sulfur protein 6, mitochondrial [K03939]
Ndufs7 (101977577): NADH dehydrogenase [ubiquinone] iron-sulfur protein 7, mitochondrial isoform X1 [K03940; EC 7.1.1.2]
Ndufs8 (101965462): NADH dehydrogenase [ubiquinone] iron-sulfur protein 8, mitochondrial isoform X4 [K03941; EC 7.1.1.2]
Ndufv1 (101967499): NADH dehydrogenase [ubiquinone] flavoprotein 1, mitochondrial [K03942; EC 7.1.1.2]
Ndufv2 (101962428): NADH dehydrogenase [ubiquinone] flavoprotein 2, mitochondrial [K03943; EC 7.1.1.2]
Ndufv3 (101967848): NADH dehydrogenase [ubiquinone] flavoprotein 3, mitochondrial isoform X1 [K03944]
Ndufa1 (101955935): NADH dehydrogenase [ubiquinone] 1 alpha subcomplex subunit 1 [K03945]
Ndufa2 (101977458): NADH dehydrogenase [ubiquinone] 1 alpha subcomplex subunit 2 [K03946]
101977537: NADH dehydrogenase (ubiquinone) 1 alpha subcomplex subunit 2 [K03946]
101977816: NADH dehydrogenase (ubiquinone) 1 alpha subcomplex subunit 2 [K03946]
Ndufa3 (101969181): NADH dehydrogenase [ubiquinone] 1 alpha subcomplex subunit 3 [K03947]
101957376: NADH dehydrogenase (ubiquinone) 1 alpha subcomplex subunit 4 [K03948]
Coxfa4l2 (101969237): NADH dehydrogenase [ubiquinone] 1 alpha subcomplex subunit 4-like 2 isoform X1 [K03948]
Coxfa4 (101977887): cytochrome c oxidase subunit NDUFA4 [K03948]
Ndufa5 (101972317): NADH dehydrogenase [ubiquinone] 1 alpha subcomplex subunit 5 [K03949]
Ndufa6 (101960435): NADH dehydrogenase [ubiquinone] 1 alpha subcomplex subunit 6 isoform X2 [K03950]
Ndufa7 (101974860): NADH dehydrogenase [ubiquinone] 1 alpha subcomplex subunit 7 isoform X1 [K03951]
Ndufa8 (101963107): NADH dehydrogenase [ubiquinone] 1 alpha subcomplex subunit 8 [K03952]
Ndufa9 (101972229): NADH dehydrogenase [ubiquinone] 1 alpha subcomplex subunit 9, mitochondrial [K03953]
Ndufa10 (101955347): NADH dehydrogenase [ubiquinone] 1 alpha subcomplex subunit 10, mitochondrial [K03954]
Ndufab1 (101978007): acyl carrier protein, mitochondrial [K03955]
Ndufa11 (101956576): NADH dehydrogenase [ubiquinone] 1 alpha subcomplex subunit 11 [K03956]
Ndufb1 (120886153): NADH dehydrogenase [ubiquinone] 1 beta subcomplex subunit 1 [K03957]
Ndufb2 (101970949): NADH dehydrogenase [ubiquinone] 1 beta subcomplex subunit 2, mitochondrial [K03958]
Ndufb3 (101957101): NADH dehydrogenase [ubiquinone] 1 beta subcomplex subunit 3 [K03959]
101975601: NADH dehydrogenase (ubiquinone) 1 beta subcomplex subunit 4 [K03960]
Ndufb4 (101978209): NADH dehydrogenase [ubiquinone] 1 beta subcomplex subunit 4 [K03960]
Ndufb5 (101956965): NADH dehydrogenase [ubiquinone] 1 beta subcomplex subunit 5, mitochondrial [K03961]
Ndufb6 (101958105): NADH dehydrogenase [ubiquinone] 1 beta subcomplex subunit 6 [K03962]
Ndufb7 (101973463): NADH dehydrogenase [ubiquinone] 1 beta subcomplex subunit 7 [K03963]
Ndufb8 (101963444): NADH dehydrogenase [ubiquinone] 1 beta subcomplex subunit 8, mitochondrial [K03964]
Ndufb9 (101960422): NADH dehydrogenase [ubiquinone] 1 beta subcomplex subunit 9 [K03965]
Ndufb10 (101970290): NADH dehydrogenase [ubiquinone] 1 beta subcomplex subunit 10 [K03966]
Ndufc1 (101958958): NADH dehydrogenase [ubiquinone] 1 subunit C1, mitochondrial [K03967]
Ndufc2 (101967941): NADH dehydrogenase [ubiquinone] 1 subunit C2 [K03968]
101958119: cyclic AMP-dependent transcription factor ATF-4 [K04374]
Atf4 (101961798): cyclic AMP-dependent transcription factor ATF-4 [K04374]
Fos (101959407): proto-oncogene c-Fos [K04379]
Il1a (101959879): interleukin-1 alpha isoform X1 [K04383]
Faslg (101965108): tumor necrosis factor ligand superfamily member 6 [K04389]
Fas (101960630): tumor necrosis factor receptor superfamily member 6 [K04390]
Rac1 (101963776): ras-related C3 botulinum toxin substrate 1 [K04392]
Cdc42 (101959100): cell division control protein 42 homolog isoform X2 [K04393]
101966144: cell division control protein 42 [K04393]
Casp7 (101967641): caspase 7 [K04397; EC 3.4.22.60]
Casp8 (101958442): caspase-8 isoform X1 [K04398; EC 3.4.22.61]
Map3k11 (101967688): mitogen-activated protein kinase kinase kinase 11 isoform X1 [K04419; EC 2.7.11.25]
Map3k5 (101976557): mitogen-activated protein kinase kinase kinase 5 [K04426; EC 2.7.11.25]
Mapk8 (101963371): mitogen-activated protein kinase 8 isoform X2 [K04440; EC 2.7.11.24]
Mapk10 (101976523): mitogen-activated protein kinase 10 isoform X1 [K04440; EC 2.7.11.24]
Mapk9 (101978549): mitogen-activated protein kinase 9 isoform X2 [K04440; EC 2.7.11.24]
Mapk11 (101963453): mitogen-activated protein kinase 11 [K04441; EC 2.7.11.24]
Mapk12 (101963744): mitogen-activated protein kinase 12 isoform X1 [K04441; EC 2.7.11.24]
Mapk13 (101965101): mitogen-activated protein kinase 13 isoform X2 [K04441; EC 2.7.11.24]
Mapk14 (101965394): mitogen-activated protein kinase 14 isoform X1 [K04441; EC 2.7.11.24]
Jun (101954731): transcription factor AP-1 [K04448]
Ddit3 (101971356): DNA damage-inducible transcript 3 protein [K04452]
Akt2 (101955522): RAC-beta serine/threonine-protein kinase [K04456; EC 2.7.11.1]
Akt1 (101969987): RAC-alpha serine/threonine-protein kinase isoform X1 [K04456; EC 2.7.11.1]
Akt3 (101972098): RAC-gamma serine/threonine-protein kinase isoform X1 [K04456; EC 2.7.11.1]
Il1b (101963670): interleukin-1 beta [K04519]
Ins (101966207): insulin precursor [K04526]
Insr (101963540): insulin receptor [K04527; EC 2.7.10.1]
Socs3 (101975340): suppressor of cytokine signaling 3 [K04696]
Bid (101957874): BH3 interacting domain death agonist [K04726]
Rela (101955316): transcription factor p65 [K04735]
Il6r (101959639): interleukin-6 receptor subunit alpha [K05055]
Lepr (101957649): leptin receptor isoform X1 [K05062]
Il6 (101955981): LOW QUALITY PROTEIN: interleukin-6 [K05405]
Lep (101968976): leptin [K05424]
Itch (101977844): E3 ubiquitin-protein ligase Itchy homolog [K05632; EC 2.3.2.26]
Irs2 (101956314): insulin receptor substrate 2 [K07187]
Srebf1 (101964237): sterol regulatory element-binding protein 1 isoform X3 [K07197]
Prkaa2 (101957141): 5'-AMP-activated protein kinase catalytic subunit alpha-2 isoform X2 [K07198; EC 2.7.11.31]
Prkaa1 (101973150): 5'-AMP-activated protein kinase catalytic subunit alpha-1 isoform X2 [K07198; EC 2.7.11.31]
Prkab1 (101958043): 5'-AMP-activated protein kinase subunit beta-1 [K07199]
101967050: 5'-AMP-activated protein kinase, regulatory beta subunit [K07199]
Prkab2 (101973983): 5'-AMP-activated protein kinase, regulatory beta subunit [K07199]
Prkag2 (101958865): 5'-AMP-activated protein kinase subunit gamma-2 isoform X2 [K07200]
Prkag3 (101963429): 5'-AMP-activated protein kinase subunit gamma-3 [K07200]
Prkag1 (101970921): 5'-AMP-activated protein kinase subunit gamma-1 isoform X5 [K07200]
Ikbkb (101957398): inhibitor of nuclear factor kappa-B kinase subunit beta isoform X1 [K07209; EC 2.7.11.10]
Ppara (101960603): peroxisome proliferator-activated receptor alpha isoform X1 [K07294]
Adipoq (101970841): adiponectin [K07296]
Adipor2 (101959263): adiponectin receptor protein 2 [K07297]
Adipor1 (101967206): adiponectin receptor protein 1 isoform X1 [K07297]
101973090: adiponectin receptor [K07297]
Cyp2e1 (101973029): cytochrome P450 family 2 subfamily E1 [K07415; EC 1.14.14.-]
Rxra (101967128): retinoic acid receptor RXR-alpha isoform X1 [K08524]
Pparg (101976929): peroxisome proliferator-activated receptor gamma isoform X1 [K08530]
Nr1h3 (101976065): liver X receptor alpha [K08536]
101955750: cytochrome c [K08738]
101956388: cytochrome c [K08738]
101957481: cytochrome c [K08738]
101972402: cytochrome c [K08738]
101973277: cytochrome c [K08738]
101974249: cytochrome c [K08738]
101976326: cytochrome c [K08738]
101978532: cytochrome c [K08738]
106144614: cytochrome c [K08738]
Gsk3a (101955043): glycogen synthase kinase-3 alpha [K08822; EC 2.7.11.26]
Ern1 (101969299): (RefSeq) serine/threonine-protein kinase/endoribonuclease IRE1 [K08852; EC 2.7.11.1, 3.1.26.-]
Eif2ak3 (101976950): (RefSeq) eukaryotic translation initiation factor 2-alpha kinase 3 isoform X1 [K08860; EC 2.7.11.1]
Xbp1 (101972507): X box-binding protein 1 [K09027]
Mlxipl (101968049): MAX-like protein X [K09113]
Mlx (101968515): MAX-like protein X [K09113]
Mlxip (101976350): MAX-like protein X [K09113]
Cxcl8 (101964975): interleukin 8 [K10030]
120892254: interleukin 8 [K10030]
Ndufb11 (101957136): NADH dehydrogenase [ubiquinone] 1 beta subcomplex subunit 11, mitochondrial [K11351]
Ndufa12 (106144863): NADH dehydrogenase [ubiquinone] 1 alpha subcomplex subunit 12 isoform X1 [K11352]
Ndufa13 (101975524): NADH dehydrogenase [ubiquinone] 1 alpha subcomplex subunit 13 isoform X1 [K11353]
Pklr (101971136): pyruvate kinase PKLR isoform X2 [K12406; EC 2.7.1.40]
Tgfb1 (101969993): transforming growth factor beta-1 proprotein [K13375]
Irs1 (101966712): insulin receptor substrate 1 [K16172]
Bcl2l11 (101957870): bcl-2-like protein 11 isoform X4 [K16341]
